UMP biosynthesis via salvage pathway in Methanolobus profundi

Class: Pyrimidine metabolism. Proteins placed by automatic annotation (unreviewed entries).

Sub-pathway: UMP from uracil
Step 1 of 1: uracil phosphoribosyltransferase (EC 2.4.2.9). Genes: upp (SAMN04488696_0712, A0A1I4PJM5)
  UMP + diphosphate = 5-phospho-alpha-D-ribose 1-diphosphate + uracil [RHEA:13017]
